One subsystem of Minicystis-rosea (paromita98/RECONSTRUCTION-OF-GENOME-SCALE-METABOLIC-MODEL), a genome-scale metabolic model of Minicystis rosea: 10 reactions and 4 genes.

- H2O + O2 + Glycine -> H2O2 + NH3 + Glyoxalate in the cytosol. glycine:oxygen oxidoreductase (deaminating) (EC 1.4.3.19), no gene assigned. KEGG R00366; MetaNetX MNXR100352.
- H2O + O2 + D-Alanine -> Pyruvate + H2O2 + NH3 in the cytosol. D-alanine:oxygen oxidoreductase (deaminating) (EC 1.4.3.19), no gene assigned. KEGG R05861; MetaNetX MNXR97134.
- Pyruvate + H+ + Glyceraldehyde3-phosphate -> CO2 + 1-deoxy-D-xylulose5-phosphate in the cytosol. 1-Deoxy-D-xylulose-5-phosphate pyruvate-lyase (carboxylating) (EC 2.2.1.7, 4.1.3.37), no gene assigned. KEGG R05636; MetaNetX MNXR97831.
- 1-deoxy-D-xylulose5-phosphate + Iminoglycine + C-terminal Gly-NH-CH(2)-C(O)SH residue -> 2 H2O + C-terminal Gly-Gly residue + (2R,5Z)-4-methyl-5-[2-(phosphonatooxy)ethylidene]-2,5-dihydro-1,3-thiazole-2-carboxylate in the cytosol. thiazole synthase (EC 2.8.1.10), encoded by NZ_CP016211_1_2806319_2807083.
- ATP + C-terminal Gly-Gly residue -> PPi + Adenylated-ThiS-Proteins in the cytosol. ATP:[ThiS] adenylyltransferase (EC 2.7.7.73), no gene assigned.
- 2 Reducedferredoxin + a ThiI persulfide + Adenylated-ThiS-Proteins -> AMP + 2 Oxidizedferredoxin + a [ThiI sulfur-carrier protein]-L-cysteine + C-terminal Gly-NH-CH(2)-C(O)SH residue in the cytosol. RXN-9788 (EC 2.8.1.7), encoded by NZ_CP016211_1_12261309_12262523 or NZ_CP016211_1_5013524_5012442 or NZ_CP016211_1_8951074_8949878.
- L-Cysteine + a [ThiI sulfur-carrier protein]-L-cysteine -> L-Alanine + a ThiI persulfide in the cytosol. RXN-9787 (EC 2.8.1.7), encoded by NZ_CP016211_1_12261309_12262523 or NZ_CP016211_1_5013524_5012442 or NZ_CP016211_1_8951074_8949878.
- H2O + O2 + Sarcosine -> H2O2 + Glyoxalate + Methanamine in the cytosol. sarcosine:oxygen oxidoreductase (deaminating) (EC 1.4.3.19), no gene assigned. KEGG R05862; MetaNetX MNXR109895.
- H2O + O2 + N-Ethylglycine -> H2O2 + Glyoxalate + Ethylamine in the cytosol. N-ethylglycine:oxygen oxidoreductase (deaminating) (EC 1.4.3.19), no gene assigned. KEGG R05863; MetaNetX MNXR109896.
- O2 + Glycine -> H+ + H2O2 + Iminoglycine in the cytosol. glycine oxidase (EC 1.4.3.19), no gene assigned.

Subsystem: thiazole component of thiamine diphosphate biosynthesis II